Organism: Thermomonospora cellulosilytica. Proteins placed by automatic annotation (unreviewed entries).

Sub-pathway: XMP from IMP
Step 1 of 1: IMP dehydrogenase (EC 1.1.1.205). Genes: guaB (HNR21_000114, A0A7W3R646)
  IMP + NAD(+) + H2O = XMP + NADH + H(+) [RHEA:11708]

Pathway: XMP biosynthesis via de novo pathway (purine metabolism) in Thermomonospora cellulosilytica.
